Organism: Oryza rufipogon

Inferred computationally, by protein orthology, from the curated rice pathway; names of forms and residue numbers follow that pathway's proteins.

Steps (the source gives no order):

Step 1. Expression of ARF1
Outputs: ORUFI01G09450
Compartment: nucleoplasm

Step 2. Expression of MKK4
Outputs: ORUFI02G36770
Compartment: nucleoplasm

Step 3. Expression of MKK5
Outputs: ORUFI06G06050
Compartment: mitochondrial matrix

Step 4. Expression of MPK3
Outputs: ORUFI03G13790
Compartment: nucleoplasm

Step 5. Expression of MPK6
Outputs: ORUFI06G03620
Compartment: nucleoplasm
Activators (+): IAA
Negative regulators: ORUFI06G05350
Where:
  IAA = indole-3-acetic acid

Participating genes (6): ORUFI01G09450, ORUFI02G36770, ORUFI03G13790, ORUFI06G03620, ORUFI06G05350, ORUFI06G06050

Name of the pathway: Root elongation
Plant Reactome R-ORU-9675508

Parent pathway: Root structure development